Pathway: Protein export - Scyliorhinus canicula (smaller spotted catshark)
KEGG pathway scau03060
Organism: Scyliorhinus canicula (smaller spotted catshark) (Eukaryotes > Animals > other Vertebrates > Cartilaginous fishes)
Genes are placed on KEGG's reference pathway by orthology. The organism may not use every step.
Class: Genetic Information Processing > Folding, sorting and degradation

Genes:
- get3 (119957150): arsenite/tail-anchored protein-transporting ATPase [K01551; EC 7.3.2.7, 7.3.-.-]
- 119971388: arsenite/tail-anchored protein-transporting ATPase [K01551; EC 7.3.2.7, 7.3.-.-]
- srp14 (119956756): signal recognition particle subunit SRP14 [K03104]
- srp19 (119970457): signal recognition particle subunit SRP19 [K03105]
- srp54 (119955109): signal recognition particle subunit SRP54 [K03106; EC 3.6.5.4]
- srp68 (119953223): signal recognition particle subunit SRP68 [K03107]
- srp72 (119963679): signal recognition particle subunit SRP72 [K03108]
- sec61g (119966312): protein transport protein SEC61 subunit gamma and related proteins [K07342]
- sec61b (119966263): protein transport protein SEC61 subunit beta [K09481]
- hspa5 (119955513): (RefSeq) endoplasmic reticulum chaperone BiP [K09490; EC 5.6.1.10]
- sec63 (119967117): translocation protein SEC63 [K09540]
- immp1l (119971772): mitochondrial inner membrane protease subunit 1 [K09647; EC 3.4.21.-]
- immp2l (119954710): mitochondrial inner membrane protease subunit 2 [K09648; EC 3.4.21.-]
- 119973737: protein transport protein SEC61 subunit alpha [K10956]
- srprb (119976067): signal recognition particle receptor subunit beta [K12272]
- sec62 (119975759): translocation protein SEC62 [K12275]
- spcs1 (119973922): signal peptidase complex subunit 1 [K12946; EC 3.4.-.-]
- spcs2 (119977152): signal peptidase complex subunit 2 [K12947; EC 3.4.-.-]
- 119965374: signal peptidase complex subunit 3-like [K12948; EC 3.4.-.-]
- srpra (119953923): signal recognition particle receptor subunit alpha [K13431]
- 119952833: small glutamine-rich tetratricopeptide repeat-containing protein alpha-like isoform X1 [K16365]
- get4 (119978240): Golgi to ER traffic protein 4 [K23387]
- 119975514: large proline-rich protein BAG6 [K23390]
- tmem208 (119971485): SRP-independent targeting protein 2 [K27164]
